A KEGG organism pathway
Organism: Comamonas aquatica (Prokaryotes > Bacteria > Betaproteobacteria > Comamonas)
Genes are placed on KEGG's reference pathway by orthology. The organism may not use every step.

[Reaction sequence 1 (genes listed for only part of it)]
Step 1: D-Glyceraldehyde 3-phosphate + Pyruvate <=> 1-Deoxy-D-xylulose 5-phosphate. Pyruvate + D-Glyceraldehyde 3-phosphate <=> 1-Deoxy-D-xylulose 5-phosphate + CO2 (R05636, EC 2.2.1.7). Catalysed by 1-deoxy-D-xylulose-5-phosphate synthase: dxs (KAQ61_03120).
Step 2: 1-Deoxy-D-xylulose 5-phosphate => 2-C-Methyl-D-erythritol 4-phosphate. 2-C-Methyl-D-erythritol 4-phosphate + NADP+ <=> 1-Deoxy-D-xylulose 5-phosphate + NADPH + H+ (R05688, EC 1.1.1.267). Catalysed by 1-deoxy-D-xylulose-5-phosphate reductoisomerase: KAQ61_03965.
Step 3: 2-C-Methyl-D-erythritol 4-phosphate => 4-(Cytidine 5'-diphospho)-2-C-methyl-D-erythritol. 2-C-Methyl-D-erythritol 4-phosphate + CTP <=> 4-(Cytidine 5'-diphospho)-2-C-methyl-D-erythritol + Diphosphate (R05633, EC 2.7.7.60). Catalysed by 2-C-methyl-D-erythritol 4-phosphate cytidylyltransferase: KAQ61_04625.
Step 4: 4-(Cytidine 5'-diphospho)-2-C-methyl-D-erythritol => 2-Phospho-4-(cytidine 5'-diphospho)-2-C-methyl-D-erythritol. 4-(Cytidine 5'-diphospho)-2-C-methyl-D-erythritol + ATP <=> 2-Phospho-4-(cytidine 5'-diphospho)-2-C-methyl-D-erythritol + ADP (R05634, EC 2.7.1.148). Catalysed by 4-diphosphocytidyl-2-C-methyl-D-erythritol kinase: ispE (KAQ61_00995).
Step 5: 2-Phospho-4-(cytidine 5'-diphospho)-2-C-methyl-D-erythritol => 2-C-Methyl-D-erythritol 2,4-cyclodiphosphate. 2-Phospho-4-(cytidine 5'-diphospho)-2-C-methyl-D-erythritol <=> 2-C-Methyl-D-erythritol 2,4-cyclodiphosphate + CMP (R05637, EC 4.6.1.12). Catalysed by 2-C-methyl-D-erythritol 2,4-cyclodiphosphate synthase: KAQ61_04630.
Step 6: 2-C-Methyl-D-erythritol 2,4-cyclodiphosphate => 1-Hydroxy-2-methyl-2-butenyl 4-diphosphate. 2-C-Methyl-D-erythritol 2,4-cyclodiphosphate + 2 Reduced ferredoxin <=> 1-Hydroxy-2-methyl-2-butenyl 4-diphosphate + H2O + 2 Oxidized ferredoxin (R08689, EC 1.17.7.1). Catalysed by (E)-4-hydroxy-3-methylbut-2-enyl-diphosphate synthase: ispG (KAQ61_10655). Alternatively: 1-Hydroxy-2-methyl-2-butenyl 4-diphosphate + H2O + Oxidized flavodoxin <=> 2-C-Methyl-D-erythritol 2,4-cyclodiphosphate + Reduced flavodoxin (R10859, EC 1.17.7.3). Catalysed by (E)-4-hydroxy-3-methylbut-2-enyl-diphosphate synthase: ispG.
Step 7: 1-Hydroxy-2-methyl-2-butenyl 4-diphosphate => Isopentenyl diphosphate. 1-Hydroxy-2-methyl-2-butenyl 4-diphosphate + 2 Reduced ferredoxin + 2 H+ <=> Isopentenyl diphosphate + 2 Oxidized ferredoxin + H2O (R05884, EC 1.17.7.4). Catalysed by 4-hydroxy-3-methylbut-2-en-1-yl diphosphate reductase: ispH (KAQ61_12065).
Step 8: Isopentenyl diphosphate <=> Dimethylallyl diphosphate. Reaction R01123. No gene is listed for this step.

[Reaction sequence 2 (genes listed for only part of it)]
Step 1: Dimethylallyl diphosphate + Isopentenyl diphosphate => Geranyl diphosphate. Dimethylallyl diphosphate + Isopentenyl diphosphate <=> Diphosphate + Geranyl diphosphate (R01658, EC 2.5.1.1). Catalysed by farnesyl diphosphate synthase: KAQ61_03115.
Step 2: Geranyl diphosphate + Isopentenyl diphosphate => trans,trans-Farnesyl diphosphate. Geranyl diphosphate + Isopentenyl diphosphate <=> Diphosphate + trans,trans-Farnesyl diphosphate (R02003, EC 2.5.1.10). Catalysed by farnesyl diphosphate synthase: KAQ61_03115.
Step 3: trans,trans-Farnesyl diphosphate + Isopentenyl diphosphate => Geranylgeranyl diphosphate. Reaction R02061. No gene is listed for this step.

[Further reactions]
* Acetyl-CoA <=> Acetoacetyl-CoA. 2 Acetyl-CoA <=> CoA + Acetoacetyl-CoA (R00238, EC 2.3.1.9). Catalysed by acetyl-CoA C-acetyltransferase: KAQ61_13455, KAQ61_16730, KAQ61_00295, KAQ61_06710, KAQ61_09595.
* 1-Hydroxy-2-methyl-2-butenyl 4-diphosphate => Dimethylallyl diphosphate. Dimethylallyl diphosphate + 2 Oxidized ferredoxin + H2O <=> 1-Hydroxy-2-methyl-2-butenyl 4-diphosphate + 2 Reduced ferredoxin + 2 H+ (R08210, EC 1.17.7.4). Catalysed by 4-hydroxy-3-methylbut-2-en-1-yl diphosphate reductase: ispH.
* trans,trans-Farnesyl diphosphate => di-trans,poly-cis-Undecaprenyl diphosphate. trans,trans-Farnesyl diphosphate + 8 Isopentenyl diphosphate <=> di-trans,poly-cis-Undecaprenyl diphosphate + 8 Diphosphate (R06447, EC 2.5.1.31). Catalysed by undecaprenyl diphosphate synthase: uppS (KAQ61_03955).
* trans,trans-Farnesyl diphosphate => all-trans-Octaprenyl diphosphate. trans,trans-Farnesyl diphosphate + 5 Isopentenyl diphosphate <=> all-trans-Octaprenyl diphosphate + 5 Diphosphate (R09248, EC 2.5.1.90). Catalysed by octaprenyl-diphosphate synthase: KAQ61_00745.
* S-Farnesyl protein => Protein C-terminal S-farnesyl-L-cysteine. S-Farnesyl protein + H2O <=> Protein C-terminal S-farnesyl-L-cysteine + Peptide (R09845, EC 3.4.24.84). Catalysed by STE24 endopeptidase: KAQ61_01510.

The pathway described above: Terpenoid backbone biosynthesis - Comamonas aquatica
KEGG pathway caqt00900
Class: Metabolism > Metabolism of terpenoids and polyketides
